Organism: Trichinella britovi. Proteins placed by automatic annotation (unreviewed entries).

Member: 2-methoxy-6-polyprenyl-1,4-benzoquinol methylase (EC 2.1.1.201). Genes: Coq5 (T03_7553, A0A0V1CRV7)
  a 2-methoxy-6-(all-trans-polyprenyl)benzene-1,4-diol + S-adenosyl-L-methionine = a 5-methoxy-2-methyl-3-(all-trans-polyprenyl)benzene-1,4-diol + S-adenosyl-L-homocysteine + H(+) [RHEA:28286]
Member: 3-demethylubiquinol 3-O-methyltransferase (EC 2.1.1.64); polyprenyldihydroxybenzoate methyltransferase (EC 2.1.1.114). Genes: Coq3 (T03_9755, A0A0V1CKF5)
  a 3-demethylubiquinol + S-adenosyl-L-methionine = a ubiquinol + S-adenosyl-L-homocysteine + H(+) [RHEA:44380]
  a 3-demethylubiquinone + S-adenosyl-L-methionine = a ubiquinone + S-adenosyl-L-homocysteine [RHEA:81215]
  a 3,4-dihydroxy-5-(all-trans-polyprenyl)benzoate + S-adenosyl-L-methionine = a 4-hydroxy-3-methoxy-5-(all-trans-polyprenyl)benzoate + S-adenosyl-L-homocysteine + H(+) [RHEA:44452]
Member: 4-hydroxy-3-methoxy-5-polyprenylbenzoate decarboxylase (EC 4.1.1.130). Genes: coq-4 (T03_1377, A0A0V1D6A0)
  a 4-hydroxy-3-methoxy-5-(all-trans-polyprenyl)benzoate + H(+) = a 2-methoxy-6-(all-trans-polyprenyl)phenol + CO2 [RHEA:81179]
Member: 2-methoxy-6-polyprenylphenol 4-hydroxylase (EC 1.14.15.46); 4-hydroxy-3-polyprenylbenzoate 5-hydroxylase (EC 1.14.15.45). Genes: coq6 (T03_13192, A0A0V1D1E0)
  a 2-methoxy-6-(all-trans-polyprenyl)phenol + 2 reduced [2Fe-2S]-[ferredoxin] + O2 + 2 H(+) = a 2-methoxy-6-(all-trans-polyprenyl)benzene-1,4-diol + 2 oxidized [2Fe-2S]-[ferredoxin] + H2O [RHEA:81183]
  a 4-hydroxy-3-(all-trans-polyprenyl)benzoate + 2 reduced [2Fe-2S]-[ferredoxin] + O2 + 2 H(+) = a 3,4-dihydroxy-5-(all-trans-polyprenyl)benzoate + 2 oxidized [2Fe-2S]-[ferredoxin] + H2O [RHEA:81195]
Other members. Genes: Ubfd1 (T03_12693, A0A0V1DCB7)

Pathway: ubiquinone biosynthesis (cofactor biosynthesis) in Trichinella britovi.
